Pathway: Cysteine and methionine metabolism - Pengzhenrongella phosphoraccumulans
KEGG pathway pphp00270
Organism: Pengzhenrongella phosphoraccumulans (Prokaryotes > Bacteria > Actinomycetota > Pengzhenrongella)
Genes are placed on KEGG's reference pathway by orthology. The organism may not use every step.
Class: Metabolism > Amino acid metabolism

## Cysteine biosynthesis, serine => cysteine (module M00021, complete in this genome)
1) L-Serine <=> O-Acetyl-L-serine. L-Serine + Acetyl-CoA <=> O-Acetyl-L-serine + CoA (R00586, EC 2.3.1.30). Catalysed by serine O-acetyltransferase: epsC (VTA80_16080).
2) O-Acetyl-L-serine + Hydrogen sulfide => L-Cysteine. O-Acetyl-L-serine + Hydrogen sulfide <=> L-Cysteine + Acetate (R00897, EC 2.5.1.47). Catalysed by cysteine synthase: cysK (VTA80_16085).

## Methionine biosynthesis, aspartate => homoserine => methionine (module M00017, partly present)
1) L-Aspartate => 4-Phospho-L-aspartate. ATP + L-Aspartate <=> ADP + 4-Phospho-L-aspartate (R00480, EC 2.7.2.4). Catalysed by aspartate kinase: VTA80_11210.
2) 4-Phospho-L-aspartate => L-Aspartate 4-semialdehyde. L-Aspartate 4-semialdehyde + Orthophosphate + NADP+ <=> 4-Phospho-L-aspartate + NADPH + H+ (R02291, EC 1.2.1.11). Catalysed by aspartate-semialdehyde dehydrogenase: VTA80_11215.
3) L-Aspartate 4-semialdehyde <=> L-Homoserine. L-Homoserine + NAD+ <=> L-Aspartate 4-semialdehyde + NADH + H+ (R01773, EC 1.1.1.3). Catalysed by homoserine dehydrogenase: VTA80_04585. Alternatively: L-Homoserine + NADP+ <=> L-Aspartate 4-semialdehyde + NADPH + H+ (R01775, EC 1.1.1.3). Catalysed by homoserine dehydrogenase: VTA80_04585.
4) L-Homoserine <=> O-Succinyl-L-homoserine. Succinyl-CoA + L-Homoserine <=> CoA + O-Succinyl-L-homoserine (R01777, EC 2.3.1.46). Catalysed by homoserine O-acetyltransferase/O-succinyltransferase: VTA80_07020.
5) O-Succinyl-L-homoserine => L-Cystathionine. O-Succinyl-L-homoserine + L-Cysteine <=> L-Cystathionine + Succinate (R03260, EC 2.5.1.48). Catalysed by cystathionine gamma-synthase: VTA80_03870, VTA80_05370.
6) From the product of step 3: L-Homoserine => O-Phospho-L-homoserine. ATP + L-Homoserine <=> ADP + O-Phospho-L-homoserine (R01771, EC 2.7.1.39). Catalysed by homoserine kinase: thrB (VTA80_04575).
7) O-Phospho-L-homoserine => L-Cystathionine. Reaction R13363. No gene is listed for this step.
8) L-Cystathionine => L-Homocysteine. Reaction R01286. No gene is listed for this step.
9) L-Homocysteine => L-Methionine. 5-Methyltetrahydropteroyltri-L-glutamate + L-Homocysteine <=> Tetrahydropteroyltri-L-glutamate + L-Methionine (R04405, EC 2.1.1.14). Catalysed by 5-methyltetrahydropteroyltriglutamate--homocysteine methyltransferase: metE (VTA80_08440).

## Cysteine biosynthesis, methionine => cysteine (module M00609, partly present)
1) L-Methionine => S-Adenosyl-L-methionine. Orthophosphate + Diphosphate + S-Adenosyl-L-methionine <=> ATP + L-Methionine + H2O (R00177, EC 2.5.1.6). Catalysed by S-adenosylmethionine synthetase: metK (VTA80_20990).
2) S-Adenosyl-L-methionine => S-Adenosyl-L-homocysteine. Reaction R10404. No gene is listed for this step.
3) S-Adenosyl-L-homocysteine => S-Ribosyl-L-homocysteine. S-Adenosyl-L-homocysteine + H2O <=> S-Ribosyl-L-homocysteine + Adenine (R00194, EC 3.2.2.9). Catalysed by adenosylhomocysteine nucleosidase: mtnN (VTA80_14425).
4) S-Ribosyl-L-homocysteine => L-Homocysteine. S-Ribosyl-L-homocysteine <=> (S)-4,5-Dihydroxypentane-2,3-dione + L-Homocysteine (R01291, EC 4.4.1.21). Catalysed by S-ribosylhomocysteine lyase: VTA80_14420.
5) L-Homocysteine => L-Cystathionine. Reaction R10305. No gene is listed for this step.
6) L-Cystathionine <=> L-Cysteine. Reaction R01001. No gene is listed for this step.

## Further reactions
* 5'-Methylthioadenosine => 5-Methylthio-D-ribose. 5'-Methylthioadenosine + H2O <=> Adenine + 5-Methylthio-D-ribose (R01401, EC 3.2.2.9). Catalysed by adenosylhomocysteine nucleosidase: mtnN.
* 5-Methylthio-D-ribose => S-Methyl-5-thio-D-ribose 1-phosphate. ATP + 5-Methylthio-D-ribose <=> ADP + S-Methyl-5-thio-D-ribose 1-phosphate (R04143, EC 2.7.1.100). Catalysed by 5-methylthioribose kinase: mtnK (VTA80_08955), mtnK (VTA80_14810).
* 5'-Methylthioadenosine => S-Methyl-5-thio-D-ribose 1-phosphate. 5'-Methylthioadenosine + Orthophosphate <=> Adenine + S-Methyl-5-thio-D-ribose 1-phosphate (R01402, EC 2.4.2.28). Catalysed by 5'-methylthioadenosine phosphorylase: VTA80_14780, VTA80_19670; purine-nucleoside/S-methyl-5'-thioadenosine phosphorylase / adenosine deaminase: VTA80_17855.
* L-Serine + L-Homocysteine => L-Cystathionine. L-Serine + L-Homocysteine <=> L-Cystathionine + H2O (R01290, EC 4.2.1.22). Catalysed by cystathionine beta-synthase: VTA80_05400.
* Methanethiol => L-Methionine. O-Acetyl-L-homoserine + Methanethiol <=> L-Methionine + Acetate (R00651, EC 2.5.1.49). Catalysed by O-acetylhomoserine (thiol)-lyase: VTA80_07015.
* L-Homocysteine => L-Methionine. S-Methyl-L-methionine + L-Homocysteine <=> 2 L-Methionine (R11063, EC 2.1.1.10). Catalysed by homocysteine S-methyltransferase: mmuM (VTA80_11125).
* L-Homoserine => O-Acetyl-L-homoserine. Acetyl-CoA + L-Homoserine <=> CoA + O-Acetyl-L-homoserine (R01776, EC 2.3.1.31). Catalysed by homoserine O-acetyltransferase/O-succinyltransferase: VTA80_07020.
* O-Acetyl-L-homoserine => L-Homocysteine. O-Acetyl-L-homoserine + Hydrogen sulfide <=> L-Homocysteine + Acetate (R01287, EC 2.5.1.49). Catalysed by O-acetylhomoserine (thiol)-lyase: VTA80_07015.
* O-Acetyl-L-homoserine => L-Homocysteine. O-Acetyl-L-homoserine + Thiosulfate + Thioredoxin + H+ <=> L-Homocysteine + Sulfite + Thioredoxin disulfide + Acetate (R02026). Catalysed by cystathionine gamma-synthase: VTA80_03870, VTA80_05370; O-acetylhomoserine (thiol)-lyase: VTA80_07015.
* O-Acetyl-L-homoserine => L-Cystathionine. O-Acetyl-L-homoserine + L-Cysteine <=> L-Cystathionine + Acetate (R03217, EC 2.5.1.48). Catalysed by cystathionine gamma-synthase: VTA80_03870, VTA80_05370.
* O-Succinyl-L-homoserine => 2-Oxobutanoate. O-Succinyl-L-homoserine + H2O <=> 2-Oxobutanoate + Succinate + Ammonia (R00999, EC 2.5.1.48). Catalysed by cystathionine gamma-synthase: VTA80_03870, VTA80_05370.
* 2-Oxobutanoate <=> (S)-2-Aminobutanoate. (S)-2-Aminobutanoate + 2-Oxoglutarate <=> 2-Oxobutanoate + L-Glutamate (R10991, EC 2.6.1.42). Catalysed by branched-chain amino acid aminotransferase: VTA80_04050, VTA80_19900.
* O-Succinyl-L-homoserine => L-Homocysteine. O-Succinyl-L-homoserine + Hydrogen sulfide <=> L-Homocysteine + Succinate (R01288, EC 2.5.1.48, 2.5.1.-). Catalysed by cystathionine gamma-synthase: VTA80_03870, VTA80_05370; O-succinylhomoserine sulfhydrylase: VTA80_07865.
* 3-Sulfino-L-alanine <=> L-Alanine + Sulfur dioxide (R00863, EC 4.1.1.12). Catalysed by aspartate 4-decarboxylase: VTA80_19475.
* 3-Sulfino-L-alanine => 3-Sulfinylpyruvate. 3-Sulfino-L-alanine + 2-Oxoglutarate <=> 3-Sulfinylpyruvate + L-Glutamate (R02619, EC 2.6.1.1). Catalysed by aspartate aminotransferase: VTA80_12250.
* Mercaptopyruvate => 3-Mercaptolactate. 3-Mercaptolactate + NAD+ <=> Mercaptopyruvate + NADH + H+ (R03104, EC 1.1.1.27). Catalysed by L-lactate dehydrogenase: VTA80_17685.
* Mercaptopyruvate => Pyruvate. Mercaptopyruvate + Thioredoxin <=> Hydrogen sulfide + Pyruvate + Thioredoxin disulfide (R03105, EC 2.8.1.2). Catalysed by thiosulfate/3-mercaptopyruvate sulfurtransferase: VTA80_12565.
* L-Cysteine <=> Mercaptopyruvate. L-Cysteine + 2-Oxoglutarate <=> Mercaptopyruvate + Glutamate (R00896, EC 2.6.1.1). Catalysed by aspartate aminotransferase: VTA80_12250.
* L-Cysteate <=> 3-Sulfopyruvate. L-Cysteate + 2-Oxoglutarate <=> 3-Sulfopyruvate + L-Glutamate (R02433, EC 2.6.1.1). Catalysed by aspartate aminotransferase: VTA80_12250.
* O-Phospho-L-serine <=> 3-Phosphonooxypyruvate. O-Phospho-L-serine + 2-Oxoglutarate <=> 3-Phosphonooxypyruvate + L-Glutamate (R04173, EC 2.6.1.52). Catalysed by phosphoserine aminotransferase: serC (VTA80_05965).
* 3-Phosphonooxypyruvate <=> 3-Phospho-D-glycerate. 3-Phospho-D-glycerate + NAD+ <=> 3-Phosphonooxypyruvate + NADH + H+ (R01513, EC 1.1.1.95). Catalysed by D-3-phosphoglycerate dehydrogenase / 2-oxoglutarate reductase: VTA80_11415, serA (VTA80_17730).
* O-Phospho-L-serine => L-Cysteine. O-Phospho-L-serine + Hydrogen sulfide <=> L-Cysteine + Orthophosphate (R07274, EC 2.5.1.47). Catalysed by cysteine synthase: cysK.
* (2R)-3-Sulfolactate <=> 3-Sulfopyruvate. (2R)-3-Sulfolactate + NAD+ <=> 3-Sulfopyruvate + NADH + H+ (R07136, EC 1.1.1.37). Catalysed by malate dehydrogenase: VTA80_12875, VTA80_21995.

## Modules complete in this genome
* Cysteine biosynthesis, serine => cysteine (M00021)
